A KEGG organism pathway
Organism: Serinicoccus hydrothermalis (Prokaryotes > Bacteria > Actinomycetota > Serinicoccus)
Genes are placed on KEGG's reference pathway by orthology. The organism may not use every step.

Reactions:
di-trans,poly-cis-Undecaprenyl diphosphate => di-trans,poly-cis-Undecaprenyl phosphate. di-trans,poly-cis-Undecaprenyl diphosphate + H2O <=> di-trans,poly-cis-Undecaprenyl phosphate + Orthophosphate (R05627, EC 3.6.1.27). Catalysed by undecaprenyl-diphosphatase: SGUI_1089.
UDP-N-acetyl-D-glucosamine + di-trans,poly-cis-Undecaprenyl phosphate => N-Acetyl-alpha-D-glucosaminyl-diphospho-ditrans,octacis-undecaprenol. UDP-N-acetyl-D-glucosamine + di-trans,poly-cis-Undecaprenyl phosphate <=> N-Acetyl-alpha-D-glucosaminyl-diphospho-ditrans,octacis-undecaprenol + UMP (R12859, EC 2.7.8.33). Catalysed by UDP-GlcNAc:undecaprenyl-phosphate/decaprenyl-phosphate GlcNAc-1-phosphate transferase: SGUI_1257.
CDP-glycerol + 4-O-[(2R)-1-Glycerophospho]-N-acetyl-beta-D-mannosaminyl-(1->4)-N-acetyl-alpha-D-glucosaminyl-diphospho-ditrans,octacis-undecaprenol => PolyGroP-WTA. n CDP-glycerol + 4-O-[(2R)-1-Glycerophospho]-N-acetyl-beta-D-mannosaminyl-(1->4)-N-acetyl-alpha-D-glucosaminyl-diphospho-ditrans,octacis-undecaprenol <=> n CMP + PolyGroP-WTA (R12861, EC 2.7.8.12). Catalysed by CDP-glycerol glycerophosphotransferase: SGUI_1316.
(GlcNAc)1 (Gro)2 (ManNAc)1 (Rib-ol)1 (*)1 (P)3 (PP-Und)1 + UDP-N-acetyl-D-glucosamine => beta-O-GlcNAcylated WTA. n UDP-N-acetyl-D-glucosamine + G13173 <=> n UDP + beta-O-GlcNAcylated WTA (R12872, EC 2.4.1.355). Catalysed by poly(ribitol-phosphate) beta-N-acetylglucosaminyltransferase: SGUI_1221.

Other genes on the map:
SGUI_2597: Cell envelope-associated transcriptional attenuator LytR-CpsA-Psr [K01005; EC 2.7.8.-]

Name of this pathway: Teichoic acid biosynthesis - Serinicoccus hydrothermalis
KEGG pathway serj00552
Class: Metabolism > Glycan biosynthesis and metabolism
